L-proline biosynthesis in Genlisea aurea

Class: Amino-acid biosynthesis. Proteins placed by automatic annotation (unreviewed entries).

Sub-pathway: L-glutamate 5-semialdehyde from L-ornithine
Step 1 of 1: ornithine aminotransferase (EC 2.6.1.13). Genes: M569_04295 (S8CZE6)
  a 2-oxocarboxylate + L-ornithine = L-glutamate 5-semialdehyde + an L-alpha-amino acid [RHEA:13877]
